A KEGG organism pathway
Organism: Nocardiopsis alba (Prokaryotes > Bacteria > Actinomycetota > Nocardiopsis)
The steps and any description are KEGG's general ones. This genome's genes are matched to them by orthology.
Only part of this genome's gene assignments is listed here.

Reactions
L-Prolyl-[pcp] => Pyrrole-2-carbonyl-[pcp]. L-Prolyl-[pcp] + 2 Electron-transferring flavoprotein <=> Pyrrole-2-carbonyl-[pcp] + 2 Reduced electron-transferring flavoprotein (R06747, EC 1.3.8.14). Catalysed by L-prolyl-PCP dehydrogenase: B005_4297.
Malonyl-CoA => Dodecanoyl-[acyl-carrier protein]. Malonyl-CoA + Acetyl-CoA <=> Dodecanoyl-[acyl-carrier protein] (R11671). Catalysed by 3-oxoacyl-[acyl-carrier protein] reductase: B005_1949, B005_2267, B005_3384, B005_3944, B005_4751, fabG1 (B005_5319); [acyl-carrier-protein] S-malonyltransferase: B005_2045.

The pathway described above: Prodigiosin biosynthesis - Nocardiopsis alba
KEGG pathway nal00333
Class: Metabolism > Biosynthesis of other secondary metabolites
